Protein biosynthesis > translation elongation > eEF1 aminoacyl-tRNA binding factor activity > eEF1B eEF1A-GDP-recycling complex > component eEF1B-beta/-delta
Glycine max, MapMan bin assignment (PLAZA 5.0)

Identifier: 17.5.1.2.1
Parent bin: Protein biosynthesis > translation elongation > eEF1 aminoacyl-tRNA binding factor activity > eEF1B eEF1A-GDP-recycling complex

Genes assigned to this bin (5):
ELF1B, LOC100306132, LOC100499878, LOC100777627, LOC100816855
